Path2Models BMID000000141515: Selenocompound metabolism
Organism: Vulcanisaeta distributa (strain DSM 14429 / JCM 11212 / NBRC 100878 / IC-017)
7 reactions and 9 genes.
The model assigns no subsystems; reactions are grouped by the KEGG pathway of their KEGG reaction, so a group may be only a fragment of its pathway. Arrows are two-way because the pipeline did not curate directions.

- 2 H(+) + 3 H2O + 3 NADP(+) + hydrogen selenide <=> 5 H(+) + selenous acid + 3 NADPH in the intracellular. Hydrogen selenide:NADP+ oxidoreductase (EC 1.8.1.2, 1.8.1.9), encoded by trxB [Vdis_2117] or VDIS_RS11460 [Vdis_2330].
- 2 H(+) + selenic acid + ATP <=> 2 H(+) + diphosphate(3-) + adenosine 5'-phosphoselenate in the intracellular. ATP:selenate adenylyltransferase (EC 2.7.7.4), encoded by sat [Vdis_2088] or MetaCyc_GHT7_716_MONOMER or MetaCyc_GHT7_2129_MONOMER.
- diphosphate(3-) + AMP + Sem-tRNA(Met) <=> L-selenomethionine + ATP + tRNA(Met) in the intracellular. Selenomethionine:tRNAMet ligase (AMP-forming) (EC 6.1.1.10), encoded by metG [Vdis_1868].
- 5 H(+) + L-selenomethionine + tetrahydropteroyltri-L-glutamate(4-) <=> 5 H(+) + selenohomocysteine + 5-methyltetrahydropteroyltri-L-glutamate(4-) in the intracellular. 5-methyltetrahydropteroyltri-L-glutamate:L-selenohomocysteine Se-methyltransferase (EC 2.1.1.13, 2.1.1.14), encoded by VDIS_RS01020 [Vdis_0209] or VDIS_RS04870 [Vdis_0988].
- 2 H2O + 2 NADP(+) + methylselenol <=> 2 H(+) + Methylselenic acid + 2 NADPH in the intracellular. methaneselenol:NADP+ oxidoreductase (EC 1.8.1.9), encoded by trxB [Vdis_2117] or VDIS_RS11460 [Vdis_2330].
- H(+) + O-phosphonato-L-homoserine(2-) + L-selenocysteine zwitterion <=> H(+) + L-selenocystathionine + phosphate in the intracellular. O-phosphorylhomoserine:selenocysteine Se-(3-amino-3-carboxypropyl)transferase (EC 2.5.1.-, 2.5.1.48), encoded by VDIS_RS05165 [Vdis_1046].
- H(+) + L-selenocystathionine + succinate(2-) <=> L-selenocysteine zwitterion + O-succinyl-L-homoserinate(1-) in the intracellular. O4-succinyl-L-homoserine:L-selenocysteine Se-(3-amino-3-carboxypropyl)transferase (EC 2.5.1.48), encoded by VDIS_RS05165 [Vdis_1046].